Reactive oxygen species (ROS) homeostasis

Organism: Oryza rufipogon
Source: Plant Reactome R-ORU-9607141

Inferred computationally, by protein orthology, from the curated rice pathway; names of forms and residue numbers follow that pathway's proteins.

Part of: Detoxification; Root angle formation: elongation and curvature response
Sub-pathways:
- Generation of superoxide radicals
- Removal of superoxide radicals

Members (sub-pathways included) (11): ORUFI01G33090, ORUFI03G13780, ORUFI03G18050, ORUFI05G12780, ORUFI05G24950, ORUFI06G01010, ORUFI06G02790, ORUFI08G25310, ORUFI08G26210, ORUFI09G12390, ORUFI12G16430
Oryza sativa Japonica Group genes: CPK13, CPK5, RBOHE, RBOHF